# Pertussis - Trinickia caryophylli
KEGG pathway tcar05133
Organism: Trinickia caryophylli (Prokaryotes > Bacteria > Betaproteobacteria > Trinickia)
Projected from a reference pathway through KEGG orthologs, so not all of it need apply to this organism.
Class: Human Diseases > Infectious disease: bacterial

[Interactions and regulation (reference wiring, genes placed by orthology)]
* Magnesium sulfate is linked to U0034_17030 [evgS] (relation type not given).
* Nicotinate is linked to U0034_17030 [evgS] (relation type not given).
* U0034_08735 [fhaB] group (U0034_08735 [fhaB], U0034_08790 [fhaB], U0034_17675 [fhaB], U0034_22845 [fhaB]) is linked to Glycolipid (relation type not given).

[Genes]
* U0034_17030: ATP-binding protein [K07679; EC 2.7.13.3]
* U0034_06125: HlyD family type I secretion periplasmic adaptor subunit [K11003]
* U0034_21865: HlyD family type I secretion periplasmic adaptor subunit [K11003]
* U0034_21870: type I secretion system permease/ATPase [K11004]
* U0034_06120: TolC family protein [K12340]
* U0034_14200: TolC family protein [K12340]
* U0034_21860: TolC family protein [K12340]
* U0034_08735: hemagglutinin repeat-containing protein [K15125]
* U0034_08790: hemagglutinin repeat-containing protein [K15125]
* U0034_17675: filamentous hemagglutinin N-terminal domain-containing protein [K15125]
* U0034_22845: hemagglutinin repeat-containing protein [K15125]
